Organism: Lonicera japonica
Source: MapMan bin assignment (PLAZA 5.0)

Genes assigned to this bin (4):
Lj2A1167T98, Lj1A50G82, Lj3A729T52, Lj6C610T3

MapMan bin: Cytoskeleton organisation > microfilament network > actin-membrane compartment interaction > NET-type actin-membrane nexus protein families > actin-binding protein (NET1)
Identifier: 20.2.5.1.1
Parent bin: Cytoskeleton organisation > microfilament network > actin-membrane compartment interaction > NET-type actin-membrane nexus protein families
